Pathway: Propanoate metabolism - Shewanella carassii
KEGG pathway scaa00640
Organism: Shewanella carassii (Prokaryotes > Bacteria > other Gammaproteobacteria > Shewanella)
Derived from the reference map by orthology, which does not show that the pathway is active here.
Only part of this genome's gene assignments is listed here.
Class: Metabolism > Carbohydrate metabolism

[Methylcitrate cycle (module M00982, complete in this genome)]
Step 1: Oxaloacetate + Propanoyl-CoA <=> 2-Methylcitrate. 2-Methylcitrate + CoA <=> Propanoyl-CoA + Oxaloacetate + H2O (R00931, EC 2.3.3.5). Catalysed by 2-methylcitrate synthase: prpC (TUM17387_03130).
Step 2: 2-Methylcitrate => 2-Methyl-trans-aconitate. 2-Methylcitrate <=> 2-Methyl-trans-aconitate + H2O (R11263, EC 4.2.1.117). Catalysed by 2-methylcitrate dehydratase (2-methyl-trans-aconitate forming): TUM17387_03120.
Step 3: 2-Methyl-trans-aconitate <=> (Z)-But-2-ene-1,2,3-tricarboxylate (R11264, EC 5.3.3.-). Catalysed by 2-methylaconitate isomerase: TUM17387_03110.
Step 4: (Z)-But-2-ene-1,2,3-tricarboxylate <=> (2S,3R)-3-Hydroxybutane-1,2,3-tricarboxylate. (2S,3R)-3-Hydroxybutane-1,2,3-tricarboxylate <=> (Z)-But-2-ene-1,2,3-tricarboxylate + H2O (R04425, EC 4.2.1.99). Catalysed by aconitate hydratase 2 / 2-methylisocitrate dehydratase: acnB (TUM17387_03920).
Step 5: (2S,3R)-3-Hydroxybutane-1,2,3-tricarboxylate <=> Succinate. (2S,3R)-3-Hydroxybutane-1,2,3-tricarboxylate <=> Pyruvate + Succinate (R00409, EC 4.1.3.30). Catalysed by isocitrate/methylisocitrate lyase: aceA (TUM17387_26330); methylisocitrate lyase: prpB (TUM17387_03140).
Step 6: Succinate => Fumarate. Quinone + Succinate <=> Hydroquinone + Fumarate (R02164, EC 1.3.5.1). Catalysed by succinate dehydrogenase flavoprotein subunit: sdhA (TUM17387_15570); succinate dehydrogenase iron-sulfur subunit: sdhB (TUM17387_15580); succinate dehydrogenase cytochrome b subunit: sdhC (TUM17387_15550); succinate dehydrogenase membrane anchor subunit: sdhD (TUM17387_15560).
Step 7: Fumarate => (S)-Malate. (S)-Malate <=> Fumarate + H2O (R01082, EC 4.2.1.2). Catalysed by fumarate hydratase, class I: fumB (TUM17387_20870); fumarate hydratase, class II: fumC (TUM17387_06610).
Step 8: (S)-Malate => Oxaloacetate. (S)-Malate + NAD+ <=> Oxaloacetate + NADH + H+ (R00342, EC 1.1.1.37). Catalysed by malate dehydrogenase: mdh (TUM17387_29800).

[Further reactions]
  Propenoyl-CoA <=> 3-Hydroxypropionyl-CoA. 3-Hydroxypropionyl-CoA <=> Propenoyl-CoA + H2O (R03045, EC 4.2.1.17). Catalysed by 3-hydroxyacyl-CoA dehydrogenase / enoyl-CoA hydratase / 3-hydroxybutyryl-CoA epimerase: fadJ (TUM17387_24300); 3-hydroxyacyl-CoA dehydrogenase / enoyl-CoA hydratase / 3-hydroxybutyryl-CoA epimerase / enoyl-CoA isomerase: fadB (TUM17387_00140).
  3-Oxopropanoate => Acetyl-CoA. 3-Oxopropanoate + CoA + NAD+ <=> Acetyl-CoA + CO2 + NADH + H+ (R00705, EC 1.2.1.18, 1.2.1.27). Catalysed by malonate-semialdehyde dehydrogenase (acetylating) / methylmalonate-semialdehyde dehydrogenase: ivdB (TUM17387_25890), mmsA-1 (TUM17387_29400).
  3-Oxopropanoate => Acetyl-CoA. 3-Oxopropanoate + CoA + NADP+ <=> Acetyl-CoA + CO2 + NADPH + H+ (R00706, EC 1.2.1.18). Catalysed by malonate-semialdehyde dehydrogenase (acetylating) / methylmalonate-semialdehyde dehydrogenase: ivdB, mmsA-1.
  Propanoyl-CoA <=> Propionyladenylate. Propionyladenylate + CoA <=> AMP + Propanoyl-CoA (R00926, EC 6.2.1.1, 6.2.1.17). Catalysed by acetyl-CoA synthetase: acsA (TUM17387_23570); propionyl-CoA synthetase: prpE (TUM17387_13440).
  Propionyladenylate <=> Propanoate. ATP + Propanoate <=> Diphosphate + Propionyladenylate (R01354, EC 6.2.1.1, 6.2.1.17). Catalysed by acetyl-CoA synthetase: acsA; propionyl-CoA synthetase: prpE.
  Propanoyl phosphate <=> Propanoyl-CoA. Propanoyl-CoA + Orthophosphate <=> Propanoyl phosphate + CoA (R00921, EC 2.3.1.8). Catalysed by phosphate acetyltransferase: pta (TUM17387_17660).
  2-Oxobutanoate <=> Propanoyl-CoA. 2-Oxobutanoate + CoA <=> Propanoyl-CoA + Formate (R06987, EC 2.3.1.54). Catalysed by formate C-acetyltransferase: pflB (TUM17387_17700).
  Thiamin diphosphate + 2-Oxobutanoate => 2-(alpha-Hydroxypropyl)thiamine diphosphate. 2-Oxobutanoate + Thiamin diphosphate <=> 2-(alpha-Hydroxypropyl)thiamine diphosphate + CO2 (R10996, EC 1.2.4.4). Catalysed by 2-oxoisovalerate dehydrogenase E1 component subunit alpha: bkdA1 (TUM17387_19740); 2-oxoisovalerate dehydrogenase E1 component subunit beta: bkdA2 (TUM17387_19750).
  2-(alpha-Hydroxypropyl)thiamine diphosphate + Enzyme N6-(lipoyl)lysine <=> Enzyme N6-(S-propyldihydrolipoyl)lysine + Thiamin diphosphate (R10997, EC 1.2.4.4). Catalysed by 2-oxoisovalerate dehydrogenase E1 component subunit alpha: bkdA1; 2-oxoisovalerate dehydrogenase E1 component subunit beta: bkdA2.
  Enzyme N6-(S-propyldihydrolipoyl)lysine => Enzyme N6-(dihydrolipoyl)lysine + Propanoyl-CoA. Propanoyl-CoA + Enzyme N6-(dihydrolipoyl)lysine <=> CoA + Enzyme N6-(S-propyldihydrolipoyl)lysine (R10998, EC 2.3.1.168). Catalysed by 2-oxoisovalerate dehydrogenase E2 component (dihydrolipoyl transacylase): bkdB (TUM17387_19760).
  Enzyme N6-(dihydrolipoyl)lysine => Enzyme N6-(lipoyl)lysine. Enzyme N6-(dihydrolipoyl)lysine + NAD+ <=> Enzyme N6-(lipoyl)lysine + NADH + H+ (R07618, EC 1.8.1.4). Catalysed by dihydrolipoyl dehydrogenase: lpdA (TUM17387_03870).
  Propanoate <=> Propanoyl phosphate. ATP + Propanoate <=> ADP + Propanoyl phosphate (R01353, EC 2.7.2.1). Catalysed by acetate kinase: ackA (TUM17387_17670).
  Propenoyl-CoA => Propanoyl-CoA. Propanoyl-CoA + NADP+ <=> Propenoyl-CoA + NADPH + H+ (R00919, EC 1.3.1.-). Catalysed by acrylyl-CoA reductase (NADPH): TUM17387_36510.
  3-Oxopropanoate <=> beta-Alanine. L-Alanine + 3-Oxopropanoate <=> Pyruvate + beta-Alanine (R00907, EC 2.6.1.18). Catalysed by beta-alanine--pyruvate transaminase: aptA (TUM17387_29390).
  beta-Alanine <=> 3-Oxopropanoate. beta-Alanine + 2-Oxoglutarate <=> 3-Oxopropanoate + L-Glutamate (R00908, EC 2.6.1.19). Catalysed by 4-aminobutyrate aminotransferase / (S)-3-amino-2-methylpropionate transaminase / 5-aminovalerate transaminase: puuE (TUM17387_29250).
  (S)-Methylmalonate semialdehyde => Propanoyl-CoA. (S)-Methylmalonate semialdehyde + CoA + NAD+ <=> Propanoyl-CoA + CO2 + NADH + H+ (R00935, EC 1.2.1.27). Catalysed by malonate-semialdehyde dehydrogenase (acetylating) / methylmalonate-semialdehyde dehydrogenase: ivdB, mmsA-1.
  Succinate <=> Succinyl-CoA. ATP + Succinate + CoA <=> ADP + Orthophosphate + Succinyl-CoA (R00405, EC 6.2.1.5). Catalysed by succinyl-CoA synthetase alpha subunit: sucD (TUM17387_15620); succinyl-CoA synthetase beta subunit: sucC (TUM17387_15610).
  Hydroxyacetone => Propane-1,2-diol. Propane-1,2-diol + NAD+ <=> Hydroxyacetone + NADH + H+ (R10717, EC 1.1.1.6). Catalysed by glycerol dehydrogenase: gldA (TUM17387_13300).
  (S)-Lactaldehyde <=> Methylglyoxal. (S)-Lactaldehyde + NAD+ <=> Methylglyoxal + NADH + H+ (R10715, EC 1.1.1.6). Catalysed by glycerol dehydrogenase: gldA.

[Modules complete in this genome]
  Methylcitrate cycle (M00982)
